Arginine biosynthesis - Arenibacter algicola
KEGG pathway aalg00220
Organism: Arenibacter algicola (Prokaryotes > Bacteria > Bacteroidota > Arenibacter)
The steps and any description are KEGG's general ones. This genome's genes are matched to them by orthology.
Class: Metabolism > Amino acid metabolism

[Arginine biosynthesis, glutamate => acetylcitrulline => arginine (module M00845, partly present)]
Step 1: L-Glutamate => N-Acetyl-L-glutamate. Reaction R00259. No gene is listed for this step.
Step 2: N-Acetyl-L-glutamate => N-Acetyl-L-glutamate 5-phosphate. ATP + N-Acetyl-L-glutamate <=> ADP + N-Acetyl-L-glutamate 5-phosphate (R02649, EC 2.7.2.8). Catalysed by acetylglutamate kinase: argB (AREALGSMS7_00802).
Step 3: N-Acetyl-L-glutamate 5-phosphate => N-Acetyl-L-glutamate 5-semialdehyde. N-Acetyl-L-glutamate 5-semialdehyde + Orthophosphate + NADP+ <=> N-Acetyl-L-glutamate 5-phosphate + NADPH + H+ (R03443, EC 1.2.1.38). Catalysed by N-acetyl-gamma-glutamyl-phosphate reductase: argC (AREALGSMS7_00808).
Step 4: N-Acetyl-L-glutamate 5-semialdehyde => N-Acetylornithine. N-Acetylornithine + 2-Oxoglutarate <=> N-Acetyl-L-glutamate 5-semialdehyde + L-Glutamate (R02283, EC 2.6.1.11). Catalysed by acetylornithine/N-succinyldiaminopimelate aminotransferase: AREALGSMS7_00806, AREALGSMS7_04859.
Step 5: N-Acetylornithine + Carbamoyl phosphate => N-Acetyl-L-citrulline. Reaction R07245. No gene is listed for this step.
Step 6: N-Acetyl-L-citrulline => L-Citrulline. N-Acetyl-L-citrulline + H2O <=> Acetate + L-Citrulline (R09107, EC 3.5.1.16). Catalysed by acetylornithine deacetylase: AREALGSMS7_00801.
Step 7: L-Citrulline + L-Aspartate => N-(L-Arginino)succinate. ATP + L-Citrulline + L-Aspartate <=> AMP + Diphosphate + N-(L-Arginino)succinate (R01954, EC 6.3.4.5). Catalysed by argininosuccinate synthase: argG (AREALGSMS7_00809).
Step 8: N-(L-Arginino)succinate => L-Arginine + Fumarate. N-(L-Arginino)succinate <=> Fumarate + L-Arginine (R01086, EC 4.3.2.1). Catalysed by argininosuccinate lyase: argH (AREALGSMS7_00800).

[Ornithine-ammonia cycle (module M00978, partly present)]
Step 1: Ammonia => L-Glutamine. ATP + L-Glutamate + Ammonia <=> ADP + Orthophosphate + L-Glutamine (R00253, EC 6.3.1.2). Catalysed by glutamine synthetase: ipuC (AREALGSMS7_02066), glnA (AREALGSMS7_04841), glnII (AREALGSMS7_04842).
Step 2: L-Glutamine => Carbamoyl phosphate. 2 ATP + L-Glutamine + HCO3- + H2O <=> 2 ADP + Orthophosphate + L-Glutamate + Carbamoyl phosphate (R00575, EC 6.3.5.5). Catalysed by carbamoyl-phosphate synthase large subunit: AREALGSMS7_03222, carB (AREALGSMS7_03936); carbamoyl-phosphate synthase small subunit: carA (AREALGSMS7_00293).
Step 3: Carbamoyl phosphate => L-Citrulline. Reaction R01398. No gene is listed for this step.
Step 4: L-Citrulline => N-(L-Arginino)succinate. Reaction R01954 (argG), as in step 7 of module M00845.
Step 5: N-(L-Arginino)succinate => L-Arginine. Reaction R01086 (argH), as in step 8 of module M00845.
Step 6: L-Arginine => CO2 + Ammonia. Reaction R13308. No gene is listed for this step.

[Further reactions]
N-Acetylornithine => L-Ornithine. N-Acetylornithine + H2O <=> Acetate + L-Ornithine (R00669, EC 3.5.1.16). Catalysed by acetylornithine deacetylase: AREALGSMS7_00801.
L-Glutamate <=> Ammonia. L-Glutamate + NAD+ + H2O <=> 2-Oxoglutarate + Ammonia + NADH + H+ (R00243, EC 1.4.1.3). Catalysed by glutamate dehydrogenase (NAD(P)+): AREALGSMS7_04456.
L-Glutamate <=> Ammonia. L-Glutamate + NADP+ + H2O <=> 2-Oxoglutarate + Ammonia + NADPH + H+ (R00248, EC 1.4.1.3, 1.4.1.4). Catalysed by glutamate dehydrogenase (NAD(P)+): AREALGSMS7_04456; glutamate dehydrogenase (NADP+): AREALGSMS7_01002.
L-Glutamine => Ammonia. L-Glutamine + H2O <=> L-Glutamate + Ammonia (R00256, EC 6.3.5.5). Catalysed by carbamoyl-phosphate synthase large subunit: AREALGSMS7_03222, carB; carbamoyl-phosphate synthase small subunit: carA.
2-Oxoglutarate => L-Glutamate. L-Aspartate + 2-Oxoglutarate <=> Oxaloacetate + L-Glutamate (R00355, EC 2.6.1.1). Catalysed by aspartate aminotransferase: AREALGSMS7_00088, AREALGSMS7_02542.
